Pathway: Fatty acid biosynthesis - Bacillus paralicheniformis
KEGG pathway blh00061
Organism: Bacillus paralicheniformis (Prokaryotes > Bacteria > Bacilli > Bacillus)
Derived from the reference map by orthology, which does not show that the pathway is active here.
Class: Metabolism > Lipid metabolism

Fatty acid biosynthesis, elongation (module M00083, complete in this genome)
1. Acetyl-[acyl-carrier protein] + Malonyl-[acyl-carrier protein] => Acetoacetyl-[acp]. Acetyl-[acyl-carrier protein] + Malonyl-[acyl-carrier protein] <=> Acetoacetyl-[acp] + CO2 + Acyl-carrier protein (R04355, EC 2.3.1.179). Catalysed by 3-oxoacyl-[acyl-carrier-protein] synthase II: fabF (BaLi_c13540).
2. Acetoacetyl-[acp] <=> (3R)-3-Hydroxybutanoyl-[acyl-carrier protein]. (3R)-3-Hydroxybutanoyl-[acyl-carrier protein] + NADP+ <=> Acetoacetyl-[acp] + NADPH + H+ (R04533, EC 1.1.1.100). Catalysed by 3-oxoacyl-[acyl-carrier protein] reductase: yusR (BaLi_c03380), fabG1 (BaLi_c16410), fabG2 (BaLi_c18450), ymfI (BaLi_c19450), ytkK (BaLi_c31620), BaLi_c35630.
3. (3R)-3-Hydroxybutanoyl-[acyl-carrier protein] <=> But-2-enoyl-[acyl-carrier protein]. (3R)-3-Hydroxybutanoyl-[acyl-carrier protein] <=> But-2-enoyl-[acyl-carrier protein] + H2O (R04428, EC 4.2.1.59). Catalysed by 3-hydroxyacyl-[acyl-carrier-protein] dehydratase: fabZ (BaLi_c38890).
4. But-2-enoyl-[acyl-carrier protein] <=> Butyryl-[acp]. Butyryl-[acp] + NAD+ <=> But-2-enoyl-[acyl-carrier protein] + NADH + H+ (R04429, EC 1.3.1.9). Catalysed by enoyl-[acyl-carrier protein] reductase I: fabI (BaLi_c14010). Alternatively: Butyryl-[acp] + NADP+ <=> But-2-enoyl-[acyl-carrier protein] + NADPH + H+ (R04430, EC 1.3.1.10, 1.3.1.104). Catalysed by enoyl-[acyl-carrier protein] reductase I: fabI; enoyl-[acyl-carrier protein] reductase III: fabL (BaLi_c09910).
5. Butyryl-[acp] + Malonyl-[acyl-carrier protein] => 3-Oxohexanoyl-[acp]. Butyryl-[acp] + Malonyl-[acyl-carrier protein] <=> 3-Oxohexanoyl-[acp] + CO2 + Acyl-carrier protein (R04952, EC 2.3.1.179). Catalysed by 3-oxoacyl-[acyl-carrier-protein] synthase II: fabF.
6. 3-Oxohexanoyl-[acp] <=> (3R)-3-Hydroxyhexanoyl-[acyl-carrier protein]. (3R)-3-Hydroxyhexanoyl-[acyl-carrier protein] + NADP+ <=> 3-Oxohexanoyl-[acp] + NADPH + H+ (R04953, EC 1.1.1.100). Catalysed by 3-oxoacyl-[acyl-carrier protein] reductase: yusR, fabG1, fabG2, ymfI, ytkK, BaLi_c35630.
7. (3R)-3-Hydroxyhexanoyl-[acyl-carrier protein] <=> trans-Hex-2-enoyl-[acp]. (3R)-3-Hydroxyhexanoyl-[acyl-carrier protein] <=> trans-Hex-2-enoyl-[acp] + H2O (R04954, EC 4.2.1.59). Catalysed by 3-hydroxyacyl-[acyl-carrier-protein] dehydratase: fabZ.
8. trans-Hex-2-enoyl-[acp] <=> Hexanoyl-[acp]. Hexanoyl-[acp] + NAD+ <=> trans-Hex-2-enoyl-[acp] + NADH + H+ (R04955, EC 1.3.1.9). Catalysed by enoyl-[acyl-carrier protein] reductase I: fabI. Alternatively: Hexanoyl-[acp] + NADP+ <=> trans-Hex-2-enoyl-[acp] + NADPH + H+ (R04956, EC 1.3.1.10, 1.3.1.104). Catalysed by enoyl-[acyl-carrier protein] reductase I: fabI; enoyl-[acyl-carrier protein] reductase III: fabL.
9. Hexanoyl-[acp] + Malonyl-[acyl-carrier protein] => 3-Oxooctanoyl-[acp]. Hexanoyl-[acp] + Malonyl-[acyl-carrier protein] <=> 3-Oxooctanoyl-[acp] + CO2 + Acyl-carrier protein (R04957, EC 2.3.1.179). Catalysed by 3-oxoacyl-[acyl-carrier-protein] synthase II: fabF.
10. 3-Oxooctanoyl-[acp] <=> (3R)-3-Hydroxyoctanoyl-[acyl-carrier protein]. (3R)-3-Hydroxyoctanoyl-[acyl-carrier protein] + NADP+ <=> 3-Oxooctanoyl-[acp] + NADPH + H+ (R04536, EC 1.1.1.100). Catalysed by 3-oxoacyl-[acyl-carrier protein] reductase: yusR, fabG1, fabG2, ymfI, ytkK, BaLi_c35630.
11. (3R)-3-Hydroxyoctanoyl-[acyl-carrier protein] <=> trans-Oct-2-enoyl-[acp]. (3R)-3-Hydroxyoctanoyl-[acyl-carrier protein] <=> trans-Oct-2-enoyl-[acp] + H2O (R04537, EC 4.2.1.59). Catalysed by 3-hydroxyacyl-[acyl-carrier-protein] dehydratase: fabZ.
12. trans-Oct-2-enoyl-[acp] <=> Octanoyl-[acp]. Octanoyl-[acp] + NAD+ <=> trans-Oct-2-enoyl-[acp] + NADH + H+ (R04958, EC 1.3.1.9). Catalysed by enoyl-[acyl-carrier protein] reductase I: fabI. Alternatively: Octanoyl-[acp] + NADP+ <=> trans-Oct-2-enoyl-[acp] + NADPH + H+ (R04959, EC 1.3.1.10, 1.3.1.104). Catalysed by enoyl-[acyl-carrier protein] reductase I: fabI; enoyl-[acyl-carrier protein] reductase III: fabL.
13. Octanoyl-[acp] + Malonyl-[acyl-carrier protein] => 3-Oxodecanoyl-[acp]. Octanoyl-[acp] + Malonyl-[acyl-carrier protein] <=> 3-Oxodecanoyl-[acp] + CO2 + Acyl-carrier protein (R04960, EC 2.3.1.179). Catalysed by 3-oxoacyl-[acyl-carrier-protein] synthase II: fabF.
14. 3-Oxodecanoyl-[acp] <=> (3R)-3-Hydroxydecanoyl-[acyl-carrier protein]. (3R)-3-Hydroxydecanoyl-[acyl-carrier protein] + NADP+ <=> 3-Oxodecanoyl-[acp] + NADPH (R04534, EC 1.1.1.100). Catalysed by 3-oxoacyl-[acyl-carrier protein] reductase: yusR, fabG1, fabG2, ymfI, ytkK, BaLi_c35630.
15. (3R)-3-Hydroxydecanoyl-[acyl-carrier protein] <=> trans-Dec-2-enoyl-[acp]. (3R)-3-Hydroxydecanoyl-[acyl-carrier protein] <=> trans-Dec-2-enoyl-[acp] + H2O (R04535, EC 4.2.1.59). Catalysed by 3-hydroxyacyl-[acyl-carrier-protein] dehydratase: fabZ.
16. trans-Dec-2-enoyl-[acp] <=> Decanoyl-[acp]. Decanoyl-[acp] + NAD+ <=> trans-Dec-2-enoyl-[acp] + NADH + H+ (R04961, EC 1.3.1.9). Catalysed by enoyl-[acyl-carrier protein] reductase I: fabI. Alternatively: Decanoyl-[acp] + NADP+ <=> trans-Dec-2-enoyl-[acp] + NADPH + H+ (R04962, EC 1.3.1.10, 1.3.1.104). Catalysed by enoyl-[acyl-carrier protein] reductase I: fabI; enoyl-[acyl-carrier protein] reductase III: fabL.
17. Decanoyl-[acp] + Malonyl-[acyl-carrier protein] => 3-Oxododecanoyl-[acp]. Decanoyl-[acp] + Malonyl-[acyl-carrier protein] <=> 3-Oxododecanoyl-[acp] + CO2 + Acyl-carrier protein (R04963, EC 2.3.1.179). Catalysed by 3-oxoacyl-[acyl-carrier-protein] synthase II: fabF.
18. 3-Oxododecanoyl-[acp] <=> (3R)-3-Hydroxydodecanoyl-[acyl-carrier protein]. (3R)-3-Hydroxydodecanoyl-[acyl-carrier protein] + NADP+ <=> 3-Oxododecanoyl-[acp] + NADPH + H+ (R04964, EC 1.1.1.100). Catalysed by 3-oxoacyl-[acyl-carrier protein] reductase: yusR, fabG1, fabG2, ymfI, ytkK, BaLi_c35630.
19. (3R)-3-Hydroxydodecanoyl-[acyl-carrier protein] <=> trans-Dodec-2-enoyl-[acp]. (3R)-3-Hydroxydodecanoyl-[acyl-carrier protein] <=> trans-Dodec-2-enoyl-[acp] + H2O (R04965, EC 4.2.1.59). Catalysed by 3-hydroxyacyl-[acyl-carrier-protein] dehydratase: fabZ.
20. trans-Dodec-2-enoyl-[acp] <=> Dodecanoyl-[acyl-carrier protein]. Dodecanoyl-[acyl-carrier protein] + NAD+ <=> trans-Dodec-2-enoyl-[acp] + NADH + H+ (R04724, EC 1.3.1.9). Catalysed by enoyl-[acyl-carrier protein] reductase I: fabI. Alternatively: Dodecanoyl-[acyl-carrier protein] + NADP+ <=> trans-Dodec-2-enoyl-[acp] + NADPH + H+ (R04725, EC 1.3.1.10, 1.3.1.104). Catalysed by enoyl-[acyl-carrier protein] reductase I: fabI; enoyl-[acyl-carrier protein] reductase III: fabL.
21. Dodecanoyl-[acyl-carrier protein] + Malonyl-[acyl-carrier protein] => 3-Oxotetradecanoyl-[acp]. Dodecanoyl-[acyl-carrier protein] + Malonyl-[acyl-carrier protein] <=> 3-Oxotetradecanoyl-[acp] + CO2 + Acyl-carrier protein (R04726, EC 2.3.1.179). Catalysed by 3-oxoacyl-[acyl-carrier-protein] synthase II: fabF.
22. 3-Oxotetradecanoyl-[acp] <=> (3R)-3-Hydroxytetradecanoyl-[acyl-carrier protein]. (3R)-3-Hydroxytetradecanoyl-[acyl-carrier protein] + NADP+ <=> 3-Oxotetradecanoyl-[acp] + NADPH + H+ (R04566, EC 1.1.1.100). Catalysed by 3-oxoacyl-[acyl-carrier protein] reductase: yusR, fabG1, fabG2, ymfI, ytkK, BaLi_c35630.
23. (3R)-3-Hydroxytetradecanoyl-[acyl-carrier protein] <=> trans-Tetradec-2-enoyl-[acp]. (3R)-3-Hydroxytetradecanoyl-[acyl-carrier protein] <=> trans-Tetradec-2-enoyl-[acp] + H2O (R04568, EC 4.2.1.59). Catalysed by 3-hydroxyacyl-[acyl-carrier-protein] dehydratase: fabZ.
24. trans-Tetradec-2-enoyl-[acp] <=> Tetradecanoyl-[acp]. Tetradecanoyl-[acp] + NAD+ <=> trans-Tetradec-2-enoyl-[acp] + NADH + H+ (R04966, EC 1.3.1.9). Catalysed by enoyl-[acyl-carrier protein] reductase I: fabI. Alternatively: Tetradecanoyl-[acp] + NADP+ <=> trans-Tetradec-2-enoyl-[acp] + NADPH + H+ (R04967, EC 1.3.1.10, 1.3.1.104). Catalysed by enoyl-[acyl-carrier protein] reductase I: fabI; enoyl-[acyl-carrier protein] reductase III: fabL.
25. Tetradecanoyl-[acp] + Malonyl-[acyl-carrier protein] => 3-Oxohexadecanoyl-[acp]. Tetradecanoyl-[acp] + Malonyl-[acyl-carrier protein] <=> 3-Oxohexadecanoyl-[acp] + CO2 + Acyl-carrier protein (R04968, EC 2.3.1.179). Catalysed by 3-oxoacyl-[acyl-carrier-protein] synthase II: fabF.
26. 3-Oxohexadecanoyl-[acp] <=> (3R)-3-Hydroxypalmitoyl-[acyl-carrier protein]. (3R)-3-Hydroxypalmitoyl-[acyl-carrier protein] + NADP+ <=> 3-Oxohexadecanoyl-[acp] + NADPH + H+ (R04543, EC 1.1.1.100). Catalysed by 3-oxoacyl-[acyl-carrier protein] reductase: yusR, fabG1, fabG2, ymfI, ytkK, BaLi_c35630.
27. (3R)-3-Hydroxypalmitoyl-[acyl-carrier protein] <=> trans-Hexadec-2-enoyl-[acp]. (3R)-3-Hydroxypalmitoyl-[acyl-carrier protein] <=> trans-Hexadec-2-enoyl-[acp] + H2O (R04544, EC 4.2.1.59). Catalysed by 3-hydroxyacyl-[acyl-carrier-protein] dehydratase: fabZ.
28. trans-Hexadec-2-enoyl-[acp] <=> Hexadecanoyl-[acp]. Hexadecanoyl-[acp] + NAD+ <=> trans-Hexadec-2-enoyl-[acp] + NADH + H+ (R04969, EC 1.3.1.9). Catalysed by enoyl-[acyl-carrier protein] reductase I: fabI. Alternatively: Hexadecanoyl-[acp] + NADP+ <=> trans-Hexadec-2-enoyl-[acp] + NADPH + H+ (R04970, EC 1.3.1.10, 1.3.1.104). Catalysed by enoyl-[acyl-carrier protein] reductase I: fabI; enoyl-[acyl-carrier protein] reductase III: fabL.

Fatty acid biosynthesis, initiation (module M00082, complete in this genome)
1. Acetyl-CoA <=> Malonyl-CoA. ATP + Acetyl-CoA + HCO3- <=> ADP + Orthophosphate + Malonyl-CoA (R00742, EC 6.4.1.2). Catalysed by acetyl-CoA carboxylase, biotin carboxylase subunit: yngHA (BaLi_c22140), accC (BaLi_c26910); acetyl-CoA carboxylase carboxyl transferase subunit alpha: accA (BaLi_c31500); acetyl-CoA carboxylase carboxyl transferase subunit beta: accD (BaLi_c31510); acetyl-CoA carboxylase biotin carboxyl carrier protein: yngHB (BaLi_c22130), accB (BaLi_c26920).
2. Malonyl-CoA => Malonyl-[acyl-carrier protein]. Malonyl-CoA + Acyl-carrier protein <=> CoA + Malonyl-[acyl-carrier protein] (R01626, EC 2.3.1.39). Catalysed by [acyl-carrier-protein] S-malonyltransferase: fabD (BaLi_c18440).
3. From the substrate of step 1: Acetyl-CoA => Acetyl-[acyl-carrier protein]. Reaction R01624. No gene is listed for this step.
4. Acetyl-[acyl-carrier protein] + Malonyl-[acyl-carrier protein] => Acetoacetyl-[acp]. Reaction R04355 (fabF), as in step 1 of module M00083.
* Alternative to steps 3-4: Acetyl-CoA + Malonyl-[acyl-carrier protein] => Acetoacetyl-[acp]. Acetyl-CoA + Malonyl-[acyl-carrier protein] <=> Acetoacetyl-[acp] + CoA + CO2 (R10707, EC 2.3.1.180). Catalysed by 3-oxoacyl-[acyl-carrier-protein] synthase III: fabH1 (BaLi_c12180), fabH2 (BaLi_c13530).

Further reactions
* Hexadecanoic acid => Palmitoyl-CoA. ATP + Hexadecanoic acid + CoA <=> AMP + Palmitoyl-CoA + Diphosphate (R01280, EC 6.2.1.3). Catalysed by long-chain-fatty-acid---CoA ligase: lcfB (BaLi_c12250), lcfA (BaLi_c30850).
* Acyl-[acyl-carrier protein] + Malonyl-[acyl-carrier protein] => 3-Oxoacyl-[acyl-carrier protein]. Acyl-[acyl-carrier protein] + Malonyl-[acyl-carrier protein] <=> 3-Oxoacyl-[acyl-carrier protein] + CO2 + Acyl-carrier protein (R02768, EC 2.3.1.179). Catalysed by 3-oxoacyl-[acyl-carrier-protein] synthase II: fabF.
* 3-Oxoacyl-[acyl-carrier protein] <=> (3R)-3-Hydroxyacyl-[acyl-carrier protein]. (3R)-3-Hydroxyacyl-[acyl-carrier protein] + NADP+ <=> 3-Oxoacyl-[acyl-carrier protein] + NADPH + H+ (R02767, EC 1.1.1.100). Catalysed by 3-oxoacyl-[acyl-carrier protein] reductase: yusR, fabG1, fabG2, ymfI, ytkK, BaLi_c35630.
* (3R)-3-Hydroxyacyl-[acyl-carrier protein] <=> trans-2,3-Dehydroacyl-[acyl-carrier protein]. (3R)-3-Hydroxyacyl-[acyl-carrier protein] <=> trans-2,3-Dehydroacyl-[acyl-carrier protein] + H2O (R10208, EC 4.2.1.59). Catalysed by 3-hydroxyacyl-[acyl-carrier-protein] dehydratase: fabZ.
* trans-2,3-Dehydroacyl-[acyl-carrier protein] <=> Acyl-[acyl-carrier protein]. Acyl-[acyl-carrier protein] + NAD+ <=> trans-2,3-Dehydroacyl-[acyl-carrier protein] + NADH + H+ (R01403, EC 1.3.1.9). Catalysed by enoyl-[acyl-carrier protein] reductase I: fabI.
* trans-2,3-Dehydroacyl-[acyl-carrier protein] <=> Acyl-[acyl-carrier protein]. Acyl-[acyl-carrier protein] + NADP+ <=> trans-2,3-Dehydroacyl-[acyl-carrier protein] + NADPH + H+ (R01404, EC 1.3.1.10, 1.3.1.104). Catalysed by enoyl-[acyl-carrier protein] reductase I: fabI; enoyl-[acyl-carrier protein] reductase III: fabL.
* Hexadecanoyl-[acp] + Malonyl-[acyl-carrier protein] => 3-Oxostearoyl-[acp]. Hexadecanoyl-[acp] + Malonyl-[acyl-carrier protein] <=> 3-Oxostearoyl-[acp] + Acyl-carrier protein + CO2 (R07762, EC 2.3.1.179). Catalysed by 3-oxoacyl-[acyl-carrier-protein] synthase II: fabF.
* 3-Oxostearoyl-[acp] <=> (3R)-3-Hydroxyoctadecanoyl-[acyl-carrier protein]. 3-Oxostearoyl-[acp] + NADPH + H+ <=> (3R)-3-Hydroxyoctadecanoyl-[acyl-carrier protein] + NADP+ (R07763, EC 1.1.1.100). Catalysed by 3-oxoacyl-[acyl-carrier protein] reductase: yusR, fabG1, fabG2, ymfI, ytkK, BaLi_c35630.
* (3R)-3-Hydroxyoctadecanoyl-[acyl-carrier protein] <=> (2E)-Octadecenoyl-[acp]. (3R)-3-Hydroxyoctadecanoyl-[acyl-carrier protein] <=> (2E)-Octadecenoyl-[acp] + H2O (R07764, EC 2.3.1.-, 4.2.1.-). Catalysed by 3-hydroxyacyl-[acyl-carrier-protein] dehydratase: fabZ.
* (2E)-Octadecenoyl-[acp] <=> Octadecanoyl-[acyl-carrier protein]. (2E)-Octadecenoyl-[acp] + NADH + H+ <=> Octadecanoyl-[acyl-carrier protein] + NAD+ (R07765, EC 1.3.1.9). Catalysed by enoyl-[acyl-carrier protein] reductase I: fabI.
* Long-chain fatty acid => Long-chain acyl-CoA. ATP + Long-chain fatty acid + CoA <=> AMP + Diphosphate + Long-chain acyl-CoA (R00390, EC 6.2.1.3). Catalysed by long-chain-fatty-acid---CoA ligase: lcfB, lcfA.

Other genes on the map
* acpP (BaLi_c18460): acyl carrier protein AcpP [K02078]

Modules complete in this genome
* beta-Oxidation, acyl-CoA synthesis (M00086)
* Fatty acid biosynthesis, initiation (M00082)
* Fatty acid biosynthesis, elongation (M00083)
